Tetrahydrofolate interconversion in Diplodia corticola

Class: One-carbon metabolism. Proteins placed by automatic annotation (unreviewed entries).

Member: glycine hydroxymethyltransferase (EC 2.1.2.1). Genes: BKCO1_37000106 (A0A1J9QW74), BKCO1_5000135 (A0A1J9SBS8)
  (6R)-5,10-methylene-5,6,7,8-tetrahydrofolate + glycine + H2O = (6S)-5,6,7,8-tetrahydrofolate + L-serine [RHEA:15481]
Member: formate--tetrahydrofolate ligase (EC 6.3.4.3). Genes: BKCO1_2200064 (A0A1J9RPV8)
  (6S)-5,6,7,8-tetrahydrofolate + formate + ATP = (6R)-10-formyltetrahydrofolate + ADP + phosphate [RHEA:20221]
Other members. Genes: BKCO1_7000027 (A0A1J9RBN9), BKCO1_7000055 (A0A1J9RBT6)
